Isopentenyl diphosphate biosynthesis via DXP pathway in Anaeromicropila populeti

Class: Isoprenoid biosynthesis. Proteins placed by automatic annotation (unreviewed entries).

Sub-pathway: isopentenyl diphosphate from 1-deoxy-D-xylulose 5-phosphate
Step 1 of 6: 1-deoxy-D-xylulose-5-phosphate reductoisomerase (EC 1.1.1.267). Genes: dxr (SAMN05661086_02469, A0A1I6KJG5)
  2-C-methyl-D-erythritol 4-phosphate + NADP(+) = 1-deoxy-D-xylulose 5-phosphate + NADPH + H(+) [RHEA:13717]
Step 2 of 6: 2-C-methyl-D-erythritol 4-phosphate cytidylyltransferase (EC 2.7.7.60). Genes: ispD (SAMN05661086_01423, A0A1I6J3X5)
  2-C-methyl-D-erythritol 4-phosphate + CTP + H(+) = 4-CDP-2-C-methyl-D-erythritol + diphosphate [RHEA:13429]
Step 3 of 6: 4-(cytidine 5'-diphospho)-2-C-methyl-D-erythritol kinase (EC 2.7.1.148). Genes: ispE (SAMN05661086_00460, A0A1I6I673)
  4-CDP-2-C-methyl-D-erythritol + ATP = 4-CDP-2-C-methyl-D-erythritol 2-phosphate + ADP + H(+) [RHEA:18437]
Step 4 of 6: 2-C-methyl-D-erythritol 2,4-cyclodiphosphate synthase (EC 4.6.1.12). Genes: ispF (SAMN05661086_00050, A0A1I6HK39)
  4-CDP-2-C-methyl-D-erythritol 2-phosphate = 2-C-methyl-D-erythritol 2,4-cyclic diphosphate + CMP [RHEA:23864]
Step 5 of 6: (E)-4-hydroxy-3-methylbut-2-enyl-diphosphate synthase (flavodoxin) (EC 1.17.7.3). Genes: ispG (SAMN05661086_02467, A0A1I6KJM2)
  (2E)-4-hydroxy-3-methylbut-2-enyl diphosphate + oxidized [flavodoxin] + H2O + 2 H(+) = 2-C-methyl-D-erythritol 2,4-cyclic diphosphate + reduced [flavodoxin] [RHEA:43604]
Step 6 of 6: 4-hydroxy-3-methylbut-2-enyl diphosphate reductase (EC 1.17.7.4). Genes: ispH (SAMN05661086_02394, A0A1I6KG55)
  isopentenyl diphosphate + 2 oxidized [2Fe-2S]-[ferredoxin] + H2O = (2E)-4-hydroxy-3-methylbut-2-enyl diphosphate + 2 reduced [2Fe-2S]-[ferredoxin] + 2 H(+) [RHEA:24488]
  dimethylallyl diphosphate + 2 oxidized [2Fe-2S]-[ferredoxin] + H2O = (2E)-4-hydroxy-3-methylbut-2-enyl diphosphate + 2 reduced [2Fe-2S]-[ferredoxin] + 2 H(+) [RHEA:24825]
